FAD biosynthesis in Aeromicrobium ginsengisoli

Class: Cofactor biosynthesis. Proteins placed by automatic annotation (unreviewed entries).

Sub-pathway: FAD from FMN
Step 1 of 1: FAD synthase (EC 2.7.7.2); riboflavin kinase (EC 2.7.1.26). Genes: ESP70_012330 (A0A5M4FGS9)
  FMN + ATP + H(+) = FAD + diphosphate [RHEA:17237]
  riboflavin + ATP = FMN + ADP + H(+) [RHEA:14357]
